Organism: Vagococcus hydrophili. Proteins placed by automatic annotation (unreviewed entries).

Sub-pathway: acetyl-CoA from myo-inositol
Step 2 of 7: myo-inosose-2 dehydratase (EC 4.2.1.44). Genes: iolE (G7082_04735, A0A6G8ASI2)
  scyllo-inosose = 3D-3,5/4-trihydroxycyclohexane-1,2-dione + H2O [RHEA:14065]
Step 3 of 7: 3D-(3,5/4)-trihydroxycyclohexane-1,2-dione acylhydrolase (decyclizing) (EC 3.7.1.22). Genes: iolD (G7082_04740, A0A6G8ASA8)
  3D-3,5/4-trihydroxycyclohexane-1,2-dione + H2O = 5-deoxy-D-glucuronate + H(+) [RHEA:25836]
Step 5 of 7: 5-dehydro-2-deoxygluconokinase (EC 2.7.1.92). Genes: iolC (G7082_04745, A0A6G8ASB7)
  5-dehydro-2-deoxy-D-gluconate + ATP = 6-phospho-5-dehydro-2-deoxy-D-gluconate + ADP + H(+) [RHEA:13497]
Step 7 of 7: methylmalonate-semialdehyde dehydrogenase (CoA acylating) (EC 1.2.1.27). Genes: iolA (G7082_04755, A0A6G8ASE1)
  3-oxopropanoate + NAD(+) + CoA + H2O = hydrogencarbonate + acetyl-CoA + NADH + H(+) [RHEA:76615]
  2-methyl-3-oxopropanoate + NAD(+) + CoA + H2O = propanoyl-CoA + hydrogencarbonate + NADH + H(+) [RHEA:20804]

Pathway: myo-inositol degradation into acetyl-CoA (polyol metabolism) in Vagococcus hydrophili.
